Coenzyme F0 biosynthesis in Actinoalloteichus hoggarensis

Class: Cofactor biosynthesis. Proteins placed by automatic annotation (unreviewed entries).

Member: 5-amino-6-(D-ribitylamino)uracil--L-tyrosine 4-hydroxyphenyl transferase (EC 2.5.1.147); 7,8-didemethyl-8-hydroxy-5-deazariboflavin synthase (EC 4.3.1.32). Genes: mqnE (AHOG_15900, A0A221W571)
  5-amino-6-(D-ribitylamino)uracil + L-tyrosine + S-adenosyl-L-methionine = 5-amino-5-(4-hydroxybenzyl)-6-(D-ribitylimino)-5,6-dihydrouracil + 2-iminoacetate + 5'-deoxyadenosine + L-methionine + H(+) [RHEA:55200]
  5-amino-5-(4-hydroxybenzyl)-6-(D-ribitylimino)-5,6-dihydrouracil + S-adenosyl-L-methionine = 7,8-didemethyl-8-hydroxy-5-deazariboflavin + 5'-deoxyadenosine + L-methionine + NH4(+) + H(+) [RHEA:55204]
